Vesicle trafficking > multi-pathway trafficking regulation > clathrin coated vesicle (CCV) machinery > AP-5 cargo adaptor complex > medium subunit mu (AP5M)
Beta vulgaris subsp. vulgaris, MapMan bin assignment (MapMan store resource 534)

Identifier: 22.5.1.6.3
Parent bin: Vesicle trafficking > multi-pathway trafficking regulation > clathrin coated vesicle (CCV) machinery > AP-5 cargo adaptor complex

Genes assigned to this bin (1):
- bv8_198430_gxoc
